Cationic antimicrobial peptide (CAMP) resistance - Nocardia seriolae
KEGG pathway nsr01503
Organism: Nocardia seriolae (Prokaryotes > Bacteria > Actinomycetota > Nocardia)
The steps and any description are KEGG's general ones. This genome's genes are matched to them by orthology.
Class: Human Diseases > Drug resistance: antimicrobial

Cationic antimicrobial peptides (CAMPs) play an important role in host defense against microbial infection and are key components of the innate immune response. These are found among all classes of life ranging from prokaryotes to humans. In addition to the natural peptides, thousands of synthetic variants have been produced. CAMPs weaken the integrity of the bacterial inner and outer membranes and subsequently kill bacterial cells. On the other hand, bacteria have developed a number of mechanisms against CAMPs. These resistance mechanisms include decreased affinity to CAMPs by substitution of anionic cell surface constituents with cationic molecules; biosynthesis and crosslinking of cell envelope components; external trapping mechanisms that bind or neutralize the CAMPs by direct secretion of proteins, or the release of CAMPs binding molecules from the host cell surface; membrane efflux pumps; and production of peptidases.

Genes:
* NS506_02849: N-acetylmuramoyl-L-alanine amidase [K01448; EC 3.5.1.28]
* NS506_02953: N-acetylmuramoyl-L-alanine amidase [K01448; EC 3.5.1.28]
* amiA (NS506_00621): N-acetylmuramoyl-L-alanine amidase [K01448; EC 3.5.1.28]
* NS506_01922: putative periplasmic serine endoprotease DegP-like [K04771; EC 3.4.21.107]
* ppiA (NS506_00649): Peptidylprolyl isomerase [K03767; EC 5.2.1.8]
